FMN biosynthesis in Vibrio ziniensis

Class: Cofactor biosynthesis. Proteins placed by automatic annotation (unreviewed entries).

Sub-pathway: FMN from riboflavin (ATP route)
Step 1 of 1: riboflavin kinase (EC 2.7.1.26); FAD synthase (EC 2.7.7.2). Genes: ribF (G5S32_02910, A0A6G7CFW8)
  riboflavin + ATP = FMN + ADP + H(+) [RHEA:14357]
  FMN + ATP + H(+) = FAD + diphosphate [RHEA:17237]
